Terpenoid backbone biosynthesis in unclassified Clostridiales 2 (metagenomic species pangenome msp_0685)
Subsystem of Gut microbiome atlas model msp_0685, a genome-scale metabolic model of unclassified Clostridiales 2 (metagenomic species pangenome msp_0685). It holds 10 reactions.
The model file names no subsystems; reactions are grouped by the subsystem or pathway that their identifiers have in BiGG, VMH, KEGG or MetaCyc, so a group may be only a fragment of its pathway.

1. (R)-Mevalonate:NAD+ oxidoreductase (CoA-acetylating), EC 1.1.1.88
   2 NAD + CoA + Mevalonic acid <=> 2 NADH + 2 H+ + HMG-CoA  (cytosol)

2. ATP:(R)-5-phosphomevalonate phosphotransferase, EC 2.7.4.2
   ATP + 5-phosphomevalonate <=> ADP + 5-diphosphomevalonate  (cytosol)

3. ATP:(R)-5-diphosphomevalonate carboxy-lyase (dehydrating), EC 4.1.1.33
   ATP + 5-diphosphomevalonate => ADP + Phosphate + CO2 + Isopentenyldiphosphate  (cytosol)

4. Isopentenyl-diphosphate delta3-delta2-isomerase, EC 5.3.3.2
   Isopentenyldiphosphate <=> DMAPP  (cytosol)

5. Dimethylallyl-diphosphate:isopentenyl-diphosphate, EC 2.5.1.1, 2.5.1.10, 2.5.1.29
   Isopentenyldiphosphate + DMAPP => PPi + Geranyldiphosphate  (cytosol)

6. Geranyl-diphosphate:isopentenyl-diphosphate geranyltrans-transferase, EC 2.5.1.1, 2.5.1.10, 2.5.1.29
   Isopentenyldiphosphate + Geranyldiphosphate => PPi + Farnesyldiphosphate  (cytosol)

7. Hexaprenyl-pyrophosphate-synthase, EC 2.5.1.83
   3 Isopentenyldiphosphate + Farnesyldiphosphate => 3 PPi + all-trans-Hexaprenyl diphosphate  (cytosol)

8. di-trans,poly-cis-Decaprenyl-diphosphate:isopentenyl-diphosphate, EC 2.5.1.31
   7 Isopentenyldiphosphate + trans,trans,cis-Geranylgeranyl diphosphate => 7 PPi + Bactoprenyl diphosphate  (cytosol)

9. CTP: 2-C-Methyl-D-erythritol 4-phosphate cytidylyltransferase, EC 2.7.7.60
   CTP + 2-C-methyl-D-erythritol4-phosphate <=> PPi + 4--cytidine5-diphospho-2-C-methyl-D-erythritol  (cytosol)

10. 2-Phospho-4-(cytidine 5'-diphospho)-2-C-methyl-D-erythritol, EC 4.6.1.12
   CMP + 2-C-methyl-D-erythritol2-4-cyclodiphosphate => 2-phospho-4--cytidine5-diphospho-2-C-methyl-D-erythritol  (cytosol)